D-alanine biosynthesis in Paracoccus alkenifer

Class: Amino-acid biosynthesis. Proteins placed by automatic annotation (unreviewed entries).

Sub-pathway: D-alanine from L-alanine
Step 1 of 1: alanine racemase (EC 5.1.1.1). Genes: SAMN04488075_0159 (A0A1H6JEX5)
  L-alanine = D-alanine [RHEA:20249]
